AGORA2 Mesorhizobium loti NZP2037: Reactions with no subsystem
Organism: Mesorhizobium loti NZP2037
1 reaction.

reaction | equation | compartment | EC | gene rule | PMID
bio1 | 0.0079397 10-Formyltetrahydrofolate + 0.0079397 2-Demethylmenaquinone 8 + 0.0079397 5-Methyltetrahydrofolate + 0.0079397 acyl carrier protein + 0.0018061 Peptidoglycan polymer (n subunits) + 0.0079397 Adenosylcobalamin + 0.26756 L-alanine + 0.0079397 S-Adenosyl-L-methionine + 0.1934 L-arginine + 0.14833 L-asparagine + 0.14833 L-aspartate + 41.2914 ATP + 0.0079397 calcium(2+) + 0.0079397 Chloride + 0.0085871 cardiolipin (tetraoctadecanoyl, n-C18:0) + 0.0085871 cardiolipin (14-methyl-hexadecanoyl, anteiso-C17) + 0.0085871 cardiolipin (15-methyl-hexadecanoyl, iso-C17) + 0.0079397 Coenzyme A + 0.0079397 Co2+ + 0.025039 core oligosaccharide lipid A + 0.026124 CTP + 0.0079397 Cu2+ + 0.056954 L-cysteine + 0.0099956 dATP + 0.016874 dCTP + 0.016874 dGTP + DNA replication + 0.02504 dTDP-L-rhamnose + 0.0099956 dTTP + 0.0079397 Flavin adenine dinucleotide oxidized + 0.0079397 Fe2+ + 0.0079397 Fe3+ + 0.261 L-glutamine + 0.261 L-glutamate + 0.40933 Glycine + 0.0079397 Reduced glutathione + 0.042403 GTP + 41.257 proton + 0.081948 L-histidine + 0.27043 L-isoleucine + 0.0079397 potassium + 0.02504 KDO(2)-lipid IV(A) with laurate + 0.34746 L-leucine + 0.3237 L-lysine + 0.1135 L-methionine + 0.0079397 magnesium + 0.0079397 Mn2+ + 0.0079397 Menaquinone 8 + 0.0079397 Nicotinamide adenine dinucleotide + 0.0079397 Nicotinamide adenine dinucleotide phosphate + 0.0085871 phosphatidylethanolamine (dioctadecanoyl, n-C18:0) + 0.0085871 Phosphatidylethanolamine (14-methyl-hexadecanoyl, anteiso-C17) + 0.0085871 Phosphatidylethanolamine (15-methyl-hexadecanoyl, iso-C17) + 0.0085871 Phosphatidylglycerol (dioctadecanoyl, n-C18:0) + 0.0085871 Phosphatidylglycerol (14-methyl-hexadecanoyl, anteiso-C17) + 0.0085871 Phosphatidylglycerol (15-methyl-hexadecanoyl, iso-C17) + 0.17619 L-phenylalanine + 0.0079397 Protoheme + 0.16103 L-proline + Protein biosynthesis + 0.0079397 Putrescine + 0.0079397 Pyridoxal 5-phosphate + 0.0079397 Ubiquinone-8 + 0.0079397 Riboflavin + RNA transcription + 0.21675 L-serine + 0.0079397 Siroheme + 0.0079397 sulfate + 0.0079397 Spermidine + 0.0079397 5,6,7,8-Tetrahydrofolate + 0.0079397 Thiamine diphosphate + 0.18684 L-threonine + 0.054496 L-tryptophan + 0.11104 L-tyrosine + 0.0018061 Undecaprenyl diphosphate + 0.028225 UTP + 0.30772 L-valine + 0.0079397 Zinc => 0.0072242 Peptidoglycan polymer (n-1 subunits) + 41.257 ADP + 0.0079397 apoprotein + Produced biomass + 0.0079397 Cobinamide + 0.0079397 5,6-Dimethylbenzimidazole + 45.354 Water + 41.2491 hydrogenphosphate + 0.18489 Diphosphate | cytoplasm | - | - | -